Organism: Rhodococcus oxybenzonivorans. Proteins placed by automatic annotation (unreviewed entries).

Member: UDP-glucose--hexose-1-phosphate uridylyltransferase (EC 2.7.7.12). Genes: CBI38_23950 (A0A2S2C089)
  alpha-D-galactose 1-phosphate + UDP-alpha-D-glucose = alpha-D-glucose 1-phosphate + UDP-alpha-D-galactose [RHEA:13989]
Member: UDP-glucose 4-epimerase (EC 5.1.3.2). Genes: CBI38_17265 (A0A2S2BWM5)
  UDP-alpha-D-glucose = UDP-alpha-D-galactose [RHEA:22168]

Pathway: galactose metabolism (carbohydrate metabolism) in Rhodococcus oxybenzonivorans.
